One subsystem of Flavobacterium_frigidarium_S26_bc22__testmultiplegenomes.RAST.fbamodel (TheMEMOLab/SalmonMicrobialGenomeAtlas_SMGA), a genome-scale metabolic model of Flavobacterium frigidarium: 15 reactions and 18 genes.
The model file names no subsystems; reactions are grouped by the subsystem or pathway that their identifiers have in BiGG, VMH, KEGG or MetaCyc, so a group may be only a fragment of its pathway.

1. 5 6 7 8 tetrahydrobiopterin NAD plus oxidoreductase, EC 1.5.1.34, 1.6.99.7
   NADH + H+ + Dihydrobiopterin <-> NAD + Tetrahydrobiopterin  (cytosol_0)
   Genes: Flavobacterium_frigidarium_S26_bc22__testmultiplegenomes.RAST.CDS.2897 or Flavobacterium_frigidarium_S26_bc22__testmultiplegenomes.RAST.CDS.2922 or Flavobacterium_frigidarium_S26_bc22__testmultiplegenomes.RAST.CDS.73 or Flavobacterium_frigidarium_S26_bc22__testmultiplegenomes.RAST.CDS.347 or Flavobacterium_frigidarium_S26_bc22__testmultiplegenomes.RAST.CDS.4

2. 5 6 7 8 tetrahydrobiopterin NADP plus oxidoreductase, EC 1.5.1.34
   NADPH + H+ + Dihydrobiopterin <-> NADP + Tetrahydrobiopterin  (cytosol_0)
   Genes: Flavobacterium_frigidarium_S26_bc22__testmultiplegenomes.RAST.CDS.4 or Flavobacterium_frigidarium_S26_bc22__testmultiplegenomes.RAST.CDS.2897 or Flavobacterium_frigidarium_S26_bc22__testmultiplegenomes.RAST.CDS.2922 or Flavobacterium_frigidarium_S26_bc22__testmultiplegenomes.RAST.CDS.347 or Flavobacterium_frigidarium_S26_bc22__testmultiplegenomes.RAST.CDS.73

3. chorismate:L-glutamine aminotransferase, EC 2.6.1.85
   L-Glutamine + Chorismate <-> L-Glutamate + ADC  (cytosol_0)
   Genes: Flavobacterium_frigidarium_S26_bc22__testmultiplegenomes.RAST.CDS.2919 or Flavobacterium_frigidarium_S26_bc22__testmultiplegenomes.RAST.CDS.553

4. 7,8-dihydropteroate:L-glutamate ligase (ADP-forming), EC 6.3.2.12, 6.3.2.17
   ATP + L-Glutamate + Dihydropteroate -> ADP + Phosphate + H+ + Dihydrofolate  (cytosol_0)
   Genes: Flavobacterium_frigidarium_S26_bc22__testmultiplegenomes.RAST.CDS.1173 and Flavobacterium_frigidarium_S26_bc22__testmultiplegenomes.RAST.CDS.1173

5. 4-amino-4-deoxychorismate pyruvate-lyase, EC 4.1.3.38
   ADC -> Pyruvate + H+ + ABEE  (cytosol_0)
   Genes: Flavobacterium_frigidarium_S26_bc22__testmultiplegenomes.RAST.CDS.942

6. 2 amino 4 hydroxy 6 hydroxymethyl 7 8 dihydropteridine diphosphate 4 aminobenzoate 2 amino 4 hydroxydihydropteridine 6 methenyltransferase, EC 2.5.1.15
   ABEE + 2-Amino-4-hydroxy-6-hydroxymethyl-7-8-dihydropteridinediphosphate -> PPi + H+ + Dihydropteroate  (cytosol_0)
   Genes: Flavobacterium_frigidarium_S26_bc22__testmultiplegenomes.RAST.CDS.2841 or Flavobacterium_frigidarium_S26_bc22__testmultiplegenomes.RAST.CDS.2212

7. 2 amino 4 hydroxy 6 hydroxymethyl 7 8 dihydropteridine 4 aminobenzoate 2 amino 4 hydroxydihydropteridine 6 methenyltransferase, EC 2.5.1.15
   ABEE + 6-hydroxymethyl dihydropterin <-> H2O + Dihydropteroate  (cytosol_0)
   Genes: Flavobacterium_frigidarium_S26_bc22__testmultiplegenomes.RAST.CDS.2841 or Flavobacterium_frigidarium_S26_bc22__testmultiplegenomes.RAST.CDS.2212

8. GTP 8 9 hydrolase, EC 3.5.4.16
   H2O + GTP -> Formamidopyrimidine nucleoside triphosphate  (cytosol_0)
   Genes: Flavobacterium_frigidarium_S26_bc22__testmultiplegenomes.RAST.CDS.893 or Flavobacterium_frigidarium_S26_bc22__testmultiplegenomes.RAST.CDS.835

9. formamidopyrimidine nucleoside triphosphate amidohydrolase, EC 3.5.4.16
   H2O + Formamidopyrimidine nucleoside triphosphate <-> Formate + H+ + 2,5-Diaminopyrimidine nucleoside triphosphate  (cytosol_0)
   Genes: Flavobacterium_frigidarium_S26_bc22__testmultiplegenomes.RAST.CDS.893 or Flavobacterium_frigidarium_S26_bc22__testmultiplegenomes.RAST.CDS.835

10. 2 5 Diaminopyrimidine nucleoside triphosphate mutase, EC 3.5.4.16
   2,5-Diaminopyrimidine nucleoside triphosphate <-> 2,5-Diamino-6-(5'-triphosphoryl-3',4'-trihydroxy-2'-oxopentyl)- amino-4-oxopyrimidine  (cytosol_0)
   Genes: Flavobacterium_frigidarium_S26_bc22__testmultiplegenomes.RAST.CDS.893 or Flavobacterium_frigidarium_S26_bc22__testmultiplegenomes.RAST.CDS.835

11. 2 Amino 4 hydroxy 6 erythro 1 2 3 trihydroxypropyl dihydropteridine triphosphate hydrolase, EC 3.5.4.16
   2,5-Diamino-6-(5'-triphosphoryl-3',4'-trihydroxy-2'-oxopentyl)- amino-4-oxopyrimidine -> H2O + 7,8-Dihydroneopterin 3'-triphosphate  (cytosol_0)
   Genes: (Flavobacterium_frigidarium_S26_bc22__testmultiplegenomes.RAST.CDS.986 or Flavobacterium_frigidarium_S26_bc22__testmultiplegenomes.RAST.CDS.985) or (Flavobacterium_frigidarium_S26_bc22__testmultiplegenomes.RAST.CDS.893 or Flavobacterium_frigidarium_S26_bc22__testmultiplegenomes.RAST.CDS.835)

12. 2 amino 4 hydroxy 6 erythro 1 2 3 trihydroxypropyl dihydropteridine triphosphate lyase, EC 4.2.3.12
   7,8-Dihydroneopterin 3'-triphosphate <-> Triphosphate + 6-Pyruvoyltetrahydropterin  (cytosol_0)
   Genes: Flavobacterium_frigidarium_S26_bc22__testmultiplegenomes.RAST.CDS.1042

13. 2 Amino 4 hydroxy 6 erythro 1 2 3 trihydroxypropyl dihydropteridine triphosphate phosphohydrolase alkaline optimum, EC 3.1.3.1
   3 H2O + 7,8-Dihydroneopterin 3'-triphosphate -> 3 Phosphate + 3 H+ + Dihydroneopterin  (cytosol_0)
   Genes: Flavobacterium_frigidarium_S26_bc22__testmultiplegenomes.RAST.CDS.2509

14. 2 amino 4 hydroxy 6 D erythro 1 2 3 trihydroxypropyl 7 8 dihydropteridine glycolaldehyde lyase, EC 4.1.2.25
   Dihydroneopterin <-> Glycolaldehyde + 6-hydroxymethyl dihydropterin  (cytosol_0)
   Genes: Flavobacterium_frigidarium_S26_bc22__testmultiplegenomes.RAST.CDS.1683

15. ATP 2 amino 4 hydroxy 6 hydroxymethyl 7 8 dihydropteridine 6 pyrophosphotransferase, EC 2.7.6.3
   ATP + 6-hydroxymethyl dihydropterin -> AMP + H+ + 2-Amino-4-hydroxy-6-hydroxymethyl-7-8-dihydropteridinediphosphate  (cytosol_0)
   Genes: Flavobacterium_frigidarium_S26_bc22__testmultiplegenomes.RAST.CDS.2212

Subsystem: Folate biosynthesis